Organism: Neorhizobium alkalisoli. Proteins placed by automatic annotation (unreviewed entries).

Sub-pathway: phenylpyruvate from prephenate
Step 1 of 1: prephenate dehydratase (EC 4.2.1.51). Genes: FHW37_104122 (A0A561QR81)
  prephenate + H(+) = 3-phenylpyruvate + CO2 + H2O [RHEA:21648]

Pathway: L-phenylalanine biosynthesis (amino-acid biosynthesis) in Neorhizobium alkalisoli.
